# Fbxl20
Organism: Mus musculus (translated from human by orthology)
Evidence: text mining, prediction, high-throughput screens or automatic expansion of pathway diagrams; not curated as such by hand
Identifier: Q9CZV8
Protein name: F-box/LRR-repeat protein 20

Text-mined or predicted regulation:
- Transcription factors without a cited paper, each regulates transcription of Fbxl20: Ctcf, Egr1, Ets1, Fos, Foxa1, Gata3, Hnf4a [PAZAR, DoRothEA confidence D]; E2f5, Nfya, Nfyb, Zfp384 [ReMap, DoRothEA confidence D]